L-lysine biosynthesis via DAP pathway in Dendrothele bispora CBS 962.96

Class: Amino-acid biosynthesis. Proteins placed by automatic annotation (unreviewed entries).

Sub-pathway: (S)-tetrahydrodipicolinate from L-aspartate
Step 2 of 4: aspartate-semialdehyde dehydrogenase (EC 1.2.1.11). Genes: K435DRAFT_643653 (A0A4S8MXG1)
  L-aspartate 4-semialdehyde + phosphate + NADP(+) = 4-phospho-L-aspartate + NADPH + H(+) [RHEA:24284]
